Organism: Larkinella rosea. Proteins placed by automatic annotation (unreviewed entries).

Sub-pathway: 2-amino-4-hydroxy-6-hydroxymethyl-7,8-dihydropteridine diphosphate from 7,8-dihydroneopterin triphosphate
Step 3 of 4: dihydroneopterin aldolase (EC 4.1.2.25). Genes: folB (EHT25_31785, A0A3P1B9N4)
  7,8-dihydroneopterin = 6-hydroxymethyl-7,8-dihydropterin + glycolaldehyde [RHEA:10540]

Sub-pathway: 5,6,7,8-tetrahydrofolate from 7,8-dihydrofolate
Step 1 of 1: dihydrofolate reductase (EC 1.5.1.3). Genes: EHT25_25770 (A0A3P1BGK2)
  (6S)-5,6,7,8-tetrahydrofolate + NADP(+) = 7,8-dihydrofolate + NADPH + H(+) [RHEA:15009]

Not placed at a step:
Other members. Genes: folK (EHT25_29930, A0A3P1BDM6)

Pathway: tetrahydrofolate biosynthesis (cofactor biosynthesis) in Larkinella rosea.
